Protein biosynthesis > organelle machinery > mitochondrial ribosome > large ribosomal subunit proteome > component mtRPL7/L12
Vaccinium macrocarpon, MapMan bin assignment (PLAZA 5.0)

Identifier: 17.7.1.1.8
Parent bin: Protein biosynthesis > organelle machinery > mitochondrial ribosome > large ribosomal subunit proteome

Genes assigned to this bin (2):
- vmacro22282
- vmacro19392
